Xanthomonas campestris pv. raphani bglFP 6814

Carbohydrate-active enzymes of this genome, by CAZy family (locus or protein name [GenBank protein]).
Taxonomy ID: 359385
Lineage: cellular organisms; Bacteria; Pseudomonadati; Pseudomonadota; Gammaproteobacteria; Lysobacterales; Lysobacteraceae; Xanthomonas; Xanthomonas campestris
Glycoside Hydrolases (GH) in 96 proteins; GlycosylTransferases (GT) in 58 proteins; Polysaccharide Lyases (PL) in 8 proteins; Carbohydrate Esterases (CE) in 8 proteins; Carbohydrate-Binding Modules (CBM) in 15 proteins

GH1 (1): ABFU31_03115 [XKZ44990.1]
GH2 (4): ABFU31_15485 [XKZ43437.1]; ABFU31_20500 (GalB) [XKZ44336.1]; ABFU31_16445 [XKZ43607.1]; ABFU31_07215 (GalA) [XKZ45717.1]
GH3 (7): ABFU31_20440 [XKZ44327.1]; ABFU31_18920 [XKZ44058.1]; ABFU31_07975 [XKZ46420.1]; ABFU31_07350 (NagZ) [XKZ45741.1]; ABFU31_09610 [XKZ46144.1]; ABFU31_06300 [XKZ45559.1]; ABFU31_15490 [XKZ43438.1]
GH5 (4): ABFU31_09625 [XKZ46147.1]; ABFU31_00140 [XKZ44461.1]; ABFU31_00145 [XKZ44462.1]; ABFU31_00135 [XKZ44460.1]
GH5+CBM2 (1): ABFU31_18115 [XKZ43913.1]
GH5+CBM63 (1): ABFU31_18190 [XKZ43926.1]
GH8 (1): ABFU31_04240 (BcsZ) [XKZ45189.1]
GH9 (1): ABFU31_12640 [XKZ42929.1]
GH10 (2): ABFU31_20510 [XKZ46568.1]; ABFU31_20495 [XKZ46567.1]
GH12 (2): ABFU31_17420 [XKZ43786.1]; ABFU31_17425 [XKZ43787.1]
GH13 (7): ABFU31_13055 [XKZ43002.1]; ABFU31_00690 [XKZ44562.1]; ABFU31_13085 [XKZ43007.1]; ABFU31_00695 (TreS) [XKZ44563.1]; ABFU31_17325 [XKZ46530.1]; ABFU31_02100 (TreY) [XKZ44814.1]; ABFU31_04585 [XKZ46385.1]
GH15 (3): ABFU31_19855 [XKZ44225.1]; ABFU31_16170 [XKZ43559.1]; ABFU31_06245 [XKZ45548.1]
GH16 (1): ABFU31_06855 [XKZ45658.1]
GH18 (1): ABFU31_15475 [XKZ43435.1]
GH19 (2): ABFU31_13115 [XKZ43011.1]; ABFU31_13275 [XKZ43039.1]
GH20 (1): ABFU31_15480 [XKZ43436.1]
GH23 (3): ABFU31_12300 [XKZ42867.1]; ABFU31_17560 [XKZ43811.1]; ABFU31_05795 [XKZ45469.1]
GH23+CBM50 (1): ABFU31_13810 [XKZ43137.1]
GH28 (2): ABFU31_17820 [XKZ43859.1]; ABFU31_12000 [XKZ42810.1]
GH29 (2): ABFU31_07210 [XKZ45716.1]; ABFU31_15470 [XKZ43434.1]
GH30 (2): ABFU31_06240 [XKZ45547.1]; ABFU31_05150 [XKZ45359.1]
GH31 (1): ABFU31_09515 [XKZ46128.1]
GH33 (1): ABFU31_15525 [XKZ43444.1]
GH35 (3): ABFU31_15505 (GalC) [XKZ43441.1]; ABFU31_12745 [XKZ42947.1]; ABFU31_09510 (GalD) [XKZ46436.1]
GH37 (1): ABFU31_18165 (TreA) [XKZ43921.1]
GH39 (1): ABFU31_19755 [XKZ44205.1]
GH43 (1): ABFU31_20530 [XKZ44340.1]
GH43+CBM91 (4): ABFU31_00770 [XKZ44576.1]; ABFU31_20435 [XKZ46565.1]; ABFU31_06800 [XKZ45647.1]; ABFU31_20225 [XKZ44289.1]
GH51 (1): ABFU31_06870 [XKZ45661.1]
GH53 (2): ABFU31_07220 [XKZ45718.1]; ABFU31_02895 [XKZ44954.1]
GH67 (1): ABFU31_20420 [XKZ44324.1]
GH73 (1): ABFU31_10490 [XKZ46299.1]
GH74 (1): ABFU31_09500 [XKZ46126.1]
GH77 (1): ABFU31_02095 [XKZ44813.1]
GH84 (1): ABFU31_10915 [XKZ42624.1]
GH92 (4): ABFU31_21025 [XKZ44418.1]; ABFU31_15500 [XKZ43440.1]; ABFU31_06260 [XKZ45551.1]; ABFU31_17240 [XKZ43754.1]
GH94 (1): ABFU31_20295 [XKZ46563.1]
GH95 (1): ABFU31_09520 [XKZ46129.1]
GH97 (2): ABFU31_16450 [XKZ43608.1]; ABFU31_13070 [XKZ43005.1]
GH103 (2): ABFU31_20705 [XKZ44366.1]; ABFU31_17815 (MltB) [XKZ43858.1]
GH113 (1): ABFU31_04205 [XKZ45184.1]
GH125 (1): ABFU31_15495 [XKZ43439.1]
GH144 (1): ABFU31_11665 [XKZ42750.1]
GH146 (1): ABFU31_12710 [XKZ42940.1]
GH158 (1): ABFU31_04540 [XKZ45245.1]
GH186 (1): ABFU31_20635 [XKZ44359.1]
GHnc (4): ABFU31_13155 [XKZ46485.1]; ABFU31_07160 [XKZ46409.1]; ABFU31_02295 [XKZ44849.1]; ABFU31_03655 [XKZ45088.1]
GT1 (2): ABFU31_19185 [XKZ44103.1]; ABFU31_12905 [XKZ42976.1]
GT2 (14): ABFU31_16280 [XKZ43579.1]; ABFU31_19885 [XKZ44231.1]; ABFU31_19120 [XKZ44091.1]; ABFU31_05930 [XKZ45493.1]; ABFU31_09105 [XKZ46054.1]; ABFU31_16270 [XKZ43577.1]; ABFU31_03875 [XKZ45124.1]; ABFU31_03265 [XKZ45017.1]; ABFU31_04185 [XKZ45181.1]; ABFU31_12915 [XKZ42978.1]; ABFU31_16265 [XKZ43576.1]; ABFU31_15340 [XKZ43410.1]; ABFU31_18555 [XKZ43989.1]; ABFU31_04195 [XKZ45183.1]
GT2+GT2 (1): ABFU31_10375 [XKZ46276.1]
GT2+GTnc (1): ABFU31_15640 [XKZ43464.1]
GT4 (8): ABFU31_09135 [XKZ46434.1]; ABFU31_05675 [XKZ45455.1]; ABFU31_03810 [XKZ45116.1]; ABFU31_09140 [XKZ46060.1]; ABFU31_12970 [XKZ42989.1]; ABFU31_03125 [XKZ44992.1]; ABFU31_03790 [XKZ45113.1]; ABFU31_17230 [XKZ43752.1]
GT5 (1): ABFU31_02080 (GlgA) [XKZ44811.1]
GT9 (2): ABFU31_05835 [XKZ45476.1]; ABFU31_16285 (fragment) [XKZ46521.1]
GT19 (1): ABFU31_07755 (LpxB) [XKZ45815.1]
GT20 (2): ABFU31_16175 (OtsA) [XKZ43560.1]; ABFU31_15905 (GgpS) [XKZ43512.1]
GT25 (1): ABFU31_01030 [XKZ44624.1]
GT26 (1): ABFU31_12945 [XKZ42984.1]
GT28 (1): ABFU31_04460 (MurG) [XKZ45230.1]
GT30 (1): ABFU31_17215 (WaaA) [XKZ43749.1]
GT32 (2): ABFU31_12615 [XKZ42925.1]; ABFU31_00670 [XKZ44558.1]
GT41 (1): ABFU31_05195 [XKZ45368.1]
GT51 (4): ABFU31_06090 (PbpC) [XKZ45519.1]; ABFU31_16775 [XKZ43670.1]; ABFU31_15635 (MrcB) [XKZ43463.1]; ABFU31_15345 (MtgA) [XKZ43411.1]
GT70 (1): ABFU31_12955 [XKZ42986.1]
GT84+GH189+GH94 (1): ABFU31_11065 [XKZ42650.1]
GT94 (1): ABFU31_12965 [XKZ42988.1]
GT105 (1): ABFU31_16295 [XKZ43581.1]
GT119 (2): ABFU31_17855 (RodA) [XKZ43866.1]; ABFU31_04455 (FtsW) [XKZ45229.1]
GT121 (2): ABFU31_18560 [XKZ43990.1]; ABFU31_17225 [XKZ43751.1]
GTnc (6): ABFU31_03815 [XKZ46378.1]; ABFU31_04160 [XKZ45176.1]; ABFU31_08955 [XKZ46027.1]; ABFU31_16275 [XKZ43578.1]; ABFU31_17490 [XKZ43798.1]; ABFU31_18270 [XKZ43939.1]
PL1 (5): ABFU31_11995 (fragment) [XKZ46473.1]; ABFU31_15080 [XKZ43367.1]; ABFU31_04020 (fragment) [XKZ45152.1]; ABFU31_04010 [XKZ45150.1]; ABFU31_04015 [XKZ45151.1]
PL3 (1): ABFU31_07050 [XKZ45690.1]
PL4 (1): ABFU31_17415 [XKZ43785.1]
PL10 (1): ABFU31_00600 (PelA) [XKZ44548.1]
CE4 (1): ABFU31_01475 (PuuE) [XKZ44705.1]
CE8 (1): ABFU31_00595 [XKZ44547.1]
CE9 (1): ABFU31_17580 (NagA) [XKZ43815.1]
CE11 (1): ABFU31_04490 (LpxC) [XKZ45236.1]
CE12 (2): ABFU31_00735 [XKZ44569.1]; ABFU31_00795 [XKZ44581.1]
CE20 (2): ABFU31_20425 [XKZ44325.1]; ABFU31_09505 [XKZ46127.1]
CBM48+GH13 (5): ABFU31_02110 (GlgX) [XKZ44816.1]; ABFU31_16345 (GlgX) [XKZ43590.1]; ABFU31_02085 [XKZ46360.1]; ABFU31_02090 (TreZ) [XKZ44812.1]; ABFU31_00700 (GlgB) [XKZ44564.1]
CBM50 (3): ABFU31_18765 [XKZ44029.1]; ABFU31_18585 [XKZ43995.1]; ABFU31_09290 [XKZ46089.1]